Organism: Oryzias javanicus. Proteins placed by automatic annotation (unreviewed entries).

Member: purine-nucleoside phosphorylase (EC 2.4.2.1). Genes: OJAV_G00180300 (A0A3S2M5A5)
  guanosine + phosphate = alpha-D-ribose 1-phosphate + guanine [RHEA:13233]
  inosine + phosphate = alpha-D-ribose 1-phosphate + hypoxanthine [RHEA:27646]
  2'-deoxyguanosine + phosphate = 2-deoxy-alpha-D-ribose 1-phosphate + guanine [RHEA:27738]
  2'-deoxyinosine + phosphate = 2-deoxy-alpha-D-ribose 1-phosphate + hypoxanthine [RHEA:27750]
Member: purine-nucleoside phosphorylase (EC 2.4.2.1). Genes: OJAV_G00039250 (A0A3S2Q7H5)
  guanosine + phosphate = alpha-D-ribose 1-phosphate + guanine [RHEA:13233]
  inosine + phosphate = alpha-D-ribose 1-phosphate + hypoxanthine [RHEA:27646]
  2'-deoxyinosine + phosphate = 2-deoxy-alpha-D-ribose 1-phosphate + hypoxanthine [RHEA:27750]
  2'-deoxyguanosine + phosphate = 2-deoxy-alpha-D-ribose 1-phosphate + guanine [RHEA:27738]
Member: purine-nucleoside phosphorylase (EC 2.4.2.1). Genes: OJAV_G00163890 (A0A3S2PCM0), OJAV_G00168140 (A0A437CEA7)
  inosine + phosphate = alpha-D-ribose 1-phosphate + hypoxanthine [RHEA:27646]
  guanosine + phosphate = alpha-D-ribose 1-phosphate + guanine [RHEA:13233]
  2'-deoxyguanosine + phosphate = 2-deoxy-alpha-D-ribose 1-phosphate + guanine [RHEA:27738]
  2'-deoxyinosine + phosphate = 2-deoxy-alpha-D-ribose 1-phosphate + hypoxanthine [RHEA:27750]
Member: purine-nucleoside phosphorylase (EC 2.4.2.1). Genes: OJAV_G00058260 (A0A3S2N265)
  inosine + phosphate = alpha-D-ribose 1-phosphate + hypoxanthine [RHEA:27646]
  guanosine + phosphate = alpha-D-ribose 1-phosphate + guanine [RHEA:13233]
  2'-deoxyinosine + phosphate = 2-deoxy-alpha-D-ribose 1-phosphate + hypoxanthine [RHEA:27750]
  2'-deoxyguanosine + phosphate = 2-deoxy-alpha-D-ribose 1-phosphate + guanine [RHEA:27738]

Pathway: purine nucleoside salvage (purine metabolism) in Oryzias javanicus.
